GDP-L-fucose biosynthesis via de novo pathway in Streptomyces xinghaiensis

Class: Nucleotide-sugar biosynthesis. Proteins placed by automatic annotation (unreviewed entries).

Sub-pathway: GDP-L-fucose from GDP-alpha-D-mannose
Step 2 of 2: GDP-L-fucose synthase (EC 1.1.1.271). Genes: fcl (SFRA_002185, A0A3R7IY09), fcl (SFRA_016775, A0A420V2H0)
  GDP-beta-L-fucose + NADP(+) = GDP-4-dehydro-alpha-D-rhamnose + NADPH + H(+) [RHEA:18885]
